Target: Pax7
Organism: Rattus norvegicus (translated from human by orthology)
Identifier: D3ZRA8

Regulation collected from pathway and interaction resources:
1. Carm1 (Histone-arginine methyltransferase CARM1) activates Pax7 [SIGNOR; PMID 22863532, 29681515]
2. Abl1 activates Pax7 [SIGNOR; PMID 33777928]
3. Rbpj activates Pax7 [SIGNOR; PMID 22493066]
4. Signalling regulators without a cited paper, each inhibits Pax7: Pax3 [Wang]
5. A0A0G2JSI8 regulates transcription of Pax7 [HTRIdb; PMID 20610535]
6. Prdm14 regulates transcription of Pax7 [PAZAR, ReMap, DoRothEA confidence B; PMID 20953172]
7. Binding partners, no direction known: Crk [DOMINO, SPIKE; PMID 17474147]; Fyn [DOMINO, SPIKE; PMID 17474147]; Nck1 [DOMINO, SPIKE; PMID 17474147]; Src [DOMINO, SPIKE; PMID 17474147]